A KEGG organism pathway
Organism: Leuconostoc pseudomesenteroides (Prokaryotes > Bacteria > Bacilli > Leuconostoc)
Genes are placed on KEGG's reference pathway by orthology. The organism may not use every step.

## Reaction sequence 1
(1) L-Aspartate => 4-Phospho-L-aspartate. ATP + L-Aspartate <=> ADP + 4-Phospho-L-aspartate (R00480, EC 2.7.2.4). Catalysed by aspartate kinase: FGL85_06820.
(2) 4-Phospho-L-aspartate => L-Aspartate 4-semialdehyde. L-Aspartate 4-semialdehyde + Orthophosphate + NADP+ <=> 4-Phospho-L-aspartate + NADPH + H+ (R02291, EC 1.2.1.11). Catalysed by aspartate-semialdehyde dehydrogenase: FGL85_02870.
(3) L-Aspartate 4-semialdehyde <=> L-Homoserine. L-Homoserine + NAD+ <=> L-Aspartate 4-semialdehyde + NADH + H+ (R01773, EC 1.1.1.3). Catalysed by homoserine dehydrogenase: FGL85_06830. Alternatively: L-Homoserine + NADP+ <=> L-Aspartate 4-semialdehyde + NADPH + H+ (R01775, EC 1.1.1.3). Catalysed by homoserine dehydrogenase: FGL85_06830.
(4) L-Homoserine => O-Phospho-L-homoserine. ATP + L-Homoserine <=> ADP + O-Phospho-L-homoserine (R01771, EC 2.7.1.39). Catalysed by homoserine kinase: FGL85_06825.
(5) O-Phospho-L-homoserine => L-Threonine. O-Phospho-L-homoserine + H2O <=> L-Threonine + Orthophosphate (R01466, EC 4.2.3.1). Catalysed by threonine synthase: FGL85_06835.

## Reaction sequence 2 (genes listed for only part of it)
(1) 3-Phospho-D-glycerate <=> 3-Phosphonooxypyruvate. 3-Phospho-D-glycerate + NAD+ <=> 3-Phosphonooxypyruvate + NADH + H+ (R01513, EC 1.1.1.95). Catalysed by D-3-phosphoglycerate dehydrogenase / 2-oxoglutarate reductase: FGL85_04645, FGL85_04930, FGL85_09715.
(2) 3-Phosphonooxypyruvate <=> O-Phospho-L-serine. O-Phospho-L-serine + 2-Oxoglutarate <=> 3-Phosphonooxypyruvate + L-Glutamate (R04173, EC 2.6.1.52). Catalysed by phosphoserine aminotransferase: serC (FGL85_09720).
(3) O-Phospho-L-serine => L-Serine. Reaction R00582. No gene is listed for this step.

## Further reactions
* Glycine <=> L-Serine. 5,10-Methylenetetrahydrofolate + Glycine + H2O <=> Tetrahydrofolate + L-Serine (R00945, EC 2.1.2.1). Catalysed by glycine hydroxymethyltransferase: FGL85_06840.
* Dihydrolipoylprotein => Lipoylprotein. Dihydrolipoylprotein + NAD+ <=> Lipoylprotein + NADH + H+ (R03815, EC 1.8.1.4). Catalysed by dihydrolipoyl dehydrogenase: lpdA (FGL85_08975).
* L-Serine => L-Tryptophan. L-Serine + Indoleglycerol phosphate <=> L-Tryptophan + D-Glyceraldehyde 3-phosphate + H2O (R02722, EC 4.2.1.20). Catalysed by tryptophan synthase alpha chain: FGL85_07860; tryptophan synthase beta chain: trpB (FGL85_07880).
* D-Glycerate <=> Hydroxypyruvate. D-Glycerate + NAD+ <=> Hydroxypyruvate + NADH + H+ (R01388, EC 1.1.1.29). Catalysed by glycerate dehydrogenase: FGL85_07645.
* 2-Phospho-D-glycerate <=> 3-Phospho-D-glycerate (R01518, EC 5.4.2.11). Catalysed by 2,3-bisphosphoglycerate-dependent phosphoglycerate mutase: gpmA (FGL85_03100), FGL85_07140, FGL85_10480.

## Compounds on the reference map, across all species
CO2; Ammonia; Pyruvate; Glycine; Glyoxylate; L-Aspartate; L-Serine; L-Tryptophan; L-Cysteine; Tetrahydrofolate; 2-Oxobutanoate; Choline; 5,10-Methylenetetrahydrofolate; Hydroxypyruvate; L-Threonine; 3-Phospho-D-glycerate; Sarcosine; D-Glycerate; L-Homoserine; Creatine; 5-Aminolevulinate; L-Aspartate 4-semialdehyde; Methylglyoxal; Betaine aldehyde; Guanidinoacetate; 2-Phospho-D-glycerate; Betaine; D-Serine; 1,3-Diaminopropane; O-Phospho-L-serine; N,N-Dimethylglycine; O-Phospho-L-homoserine; [Protein]-S8-aminomethyldihydrolipoyllysine; Aminoacetone; Lipoylprotein; L-Cystathionine; Phosphatidylserine; Dihydrolipoylprotein; 4-Phospho-L-aspartate; (R)-1-Aminopropan-2-ol; 3-Phosphonooxypyruvate; L-2,4-Diaminobutanoate; L-2-Amino-3-oxobutanoic acid; L-Allothreonine; Ectoine; N(gamma)-Acetyldiaminobutyrate; 5-Hydroxyectoine; N(alpha)-Acetyl-L-2,4-diaminobutyrate; (2S,3S)-2-Acetamido-3-hydroxy-4-aminobutyrate; 4-Amino-L-allothreonine

The pathway described above: Glycine, serine and threonine metabolism - Leuconostoc pseudomesenteroides
KEGG pathway lpse00260
Class: Metabolism > Amino acid metabolism

Serine is derived from 3-phospho-D-glycerate, an intermediate of glycolysis, and glycine is derived from serine. Threonine is an essential amino acid, which animals cannot synthesize. In bacteria and plants, threonine is derived from aspartate.

## Modules complete in this genome
* Threonine biosynthesis, aspartate => homoserine => threonine (M00018)

## Related pathways
* Glycolysis / Gluconeogenesis; Citrate cycle (TCA cycle); Purine metabolism; Alanine, aspartate and glutamate metabolism; Cysteine and methionine metabolism; Valine, leucine and isoleucine biosynthesis; Lysine biosynthesis; Arginine and proline metabolism; Cyanoamino acid metabolism; D-Amino acid metabolism; Glycerophospholipid metabolism; Sphingolipid metabolism; Pyruvate metabolism; Glyoxylate and dicarboxylate metabolism; Propanoate metabolism; Methane metabolism; Porphyrin metabolism; Sulfur metabolism
